# Predicted complex ACSM3-NR1D1-SPSB2-TLR10
Organism: Homo sapiens
Complex Portal accession: CPX-15932

Components:
1. NR1D1 (Nuclear receptor subfamily 1 group D member 1, UniProt P20393)
2. ACSM3 (Acyl-coenzyme A synthetase ACSM3, mitochondrial, UniProt Q53FZ2)
3. SPSB2 (SPRY domain-containing SOCS box protein 2, UniProt Q99619)
4. TLR10 (Toll-like receptor 10, UniProt Q9BXR5)

hu.MAP: huMAP3_05768.1
Evidence: machine learning method evidence used in automatic assertion (ECO:0008004)